Xylene degradation in Dehalobacter sp. DCA
Subsystem of Path2Models BMID000000142248, a genome-scale metabolic model of Dehalobacter sp. DCA. It holds 3 reactions and 2 genes.
The model assigns no subsystems; reactions are grouped by the KEGG pathway of their KEGG reaction, so a group may be only a fragment of its pathway. Arrows are two-way because the pipeline did not curate directions.

- pyruvate + acetaldehyde ⇌ 4-hydroxy-2-oxopentanoate in the intracellular. 4-hydroxy-2-oxopentanoate pyruvate-lyase (acetaldehyde-forming) (EC 4.1.3.39), encoded by DHBDCA_p524.
- pyruvate + propanal ⇌ 4-hydroxy-2-oxohexanoate in the intracellular. R05298 (EC 4.1.3.-, 4.1.3.39), encoded by DHBDCA_p524.
- 2-Hydroxy-5-methyl-cis,cis-muconate ⇌ 5-methyl-2-oxo-3-hexene-1,6-dioate in the intracellular. 2-Hydroxy-5-methyl-cis,cis-muconate 2-Oxo-5-methyl-cis-muconate isomerase (EC 5.3.2.-), encoded by DHBDCA_p1013.

Genes: DHBDCA_p524, DHBDCA_p1013